Organism: Panicum hallii
Source: MapMan bin assignment (PLAZA 5.0)

Genes assigned to this bin (3):
- Pahal.2G329000
- Pahal.9G008700
- Pahal.6G287400

MapMan bin: Protein translocation > chloroplast > outer envelope insertion system > chaperone (AKR2)
Identifier: 23.1.1.1
Parent bin: Protein translocation > chloroplast > outer envelope insertion system
